MapMan bin: RNA processing > organelle machinery > pre-mRNA splicing > mitochondrial RNA splicing > group-II intron splicing > splicing factor (mCSF)
Species: Tarenaya hassleriana
Database: MapMan bin assignment (PLAZA 5.0)
Identifier: 16.11.4.2.1.8
Parent bin: RNA processing > organelle machinery > pre-mRNA splicing > mitochondrial RNA splicing > group-II intron splicing

Genes assigned to this bin (1):
- THA.LOC104801472
